Carbohydrates and related molecules in Muricauda antarctica CGMCC 1 12174
Subsystem of EMBL GEMs Muricauda antarctica CGMCC 1 12174, a genome-scale metabolic model of Muricauda antarctica CGMCC 1 12174. It holds 4 reactions and 3 genes.
The model file names no subsystems; reactions are grouped by the subsystem or pathway that their identifiers have in BiGG, VMH, KEGG or MetaCyc, so a group may be only a fragment of its pathway.

1. Arabinose reductase (ARABRr), EC 1.1.1.2, 1.1.1.21
   L-Arabinose + H+ + NADPH <=> NADP+ + L Arabinitol  (cytosol)
   Genes: WP_072876634.1

2. FORAMD, EC 3.5.1.49
   H2O + Formamide => Formate + Ammonium  (cytosol)

3. Alpha N arabinofuranosidase (LAAF)
   3 H2O + Alpha L Arabinan => 3 L-Arabinose  (extracellular space)
   Genes: WP_072881375.1

4. B phosphoglucomutase (PGMT_B), EC 5.4.2.6
   Beta D glucose 6 phosphate <=> Beta D Glucose 1 phosphate  (cytosol)
   Genes: WP_072882804.1